One subsystem of EMBL GEMs Spirochaeta africana DSM 8902, a genome-scale metabolic model of Spirochaeta africana DSM 8902: 10 reactions and 1 gene.
The model file names no subsystems; reactions are grouped by the subsystem or pathway that their identifiers have in BiGG, VMH, KEGG or MetaCyc, so a group may be only a fragment of its pathway.

1. 3 Hydroxyacyl ACPCoA Transacylase
   (R)-3-Hydroxydecanoyl-[acyl-carrier protein] + CoA <-> Acyl carrier protein + (R)-Hydroxydecanoyl-CoA  (cytosol)

2. 3 Hydroxyacyl ACPCoA Transacylase
   (R)-3-Hydroxydodecanoyl-[acyl-carrier protein] + CoA <-> Acyl carrier protein + (R)-3-Hydroxydodecanoyl-CoA  (cytosol)

3. 3 Hydroxyacyl ACPCoA Transacylase
   (R)-3-Hydroxytetradecanoyl-[acyl-carrier protein] + CoA <-> Acyl carrier protein + (R)-3-hydroxytetradecanoyl-coa  (cytosol)

4. 3 Hydroxyacyl ACPCoA Transacylase
   (R)-3-Hydroxyhexanoyl-[acyl-carrier protein] + CoA <-> Acyl carrier protein + (R)-Hydroxyhexanoyl-CoA  (cytosol)

5. 3 Hydroxyacyl ACPCoA Transacylase
   (R)-3-Hydroxyoctanoyl-[acyl-carrier protein] + CoA <-> Acyl carrier protein + (R)-Hydroxyoctanoyl-CoA  (cytosol)

6. 3R  3 Hydroxyacyl CoANADP oxidoreductase, EC 1.1.1.36
   3-Oxooctanoyl-CoA + H+ + NADPH <-> NADP+ + (R)-Hydroxyoctanoyl-CoA  (cytosol)
   Genes: WP_014454354.1

7. 3R  3 Hydroxyacyl CoANADP oxidoreductase, EC 1.1.1.36
   3-Oxohexanoyl-CoA + H+ + NADPH <-> NADP+ + (R)-Hydroxyhexanoyl-CoA  (cytosol)
   Genes: WP_014454354.1

8. 3R  3 Hydroxyacyl CoANADP oxidoreductase, EC 1.1.1.36
   3-Oxotetradecanoyl-CoA + H+ + NADPH <-> NADP+ + (R)-3-hydroxytetradecanoyl-coa  (cytosol)
   Genes: WP_014454354.1

9. R  Hydroxyacyl CoANADP oxidoreductase
   3-Oxododecanoyl-CoA + H+ + NADPH <-> NADP+ + (R)-3-Hydroxydodecanoyl-CoA  (cytosol)
   Genes: WP_014454354.1

10. 3R  3 Hydroxyacyl CoANADP oxidoreductase, EC 1.1.1.36
   3-Oxodecanoyl-CoA + H+ + NADPH <-> NADP+ + (R)-Hydroxydecanoyl-CoA  (cytosol)
   Genes: WP_014454354.1

Subsystem: PHAs Metabolism